Pathway: Sphingolipid metabolism - Massilia forsythiae
KEGG pathway mfy00600
Organism: Massilia forsythiae (Prokaryotes > Bacteria > Betaproteobacteria > Massilia)
Projected from a reference pathway through KEGG orthologs, so not all of it need apply to this organism.
Only part of this genome's gene assignments is listed here.
Class: Metabolism > Lipid metabolism

Reactions
* N-Acylsphingosine => Glucosylceramide. UDP-glucose + N-Acylsphingosine <=> UDP + Glucosylceramide (R01497, EC 2.4.1.80). Catalysed by ceramide glucosyltransferase: HH212_18885.
* Glucosylceramide => N-Acylsphingosine. Glucosylceramide + H2O <=> D-Glucose + N-Acylsphingosine (R01498, EC 3.2.1.45). Catalysed by glucosylceramidase: HH212_24025.
* Lactosylceramide => Glucosylceramide. Lactosylceramide + H2O <=> Glucosylceramide + D-Galactose (R03355, EC 3.2.1.23). Catalysed by beta-galactosidase: HH212_11245, HH212_18830.
* D-Glucosylsphingosine => Sphingosine. D-Glucosylsphingosine + H2O <=> D-Glucose + Sphingosine (R13178, EC 3.2.1.45). Catalysed by glucosylceramidase: HH212_24025.
